Regulon: LOC103833096 targets
Species: Brassica rapa
Database: PlantRegMap
Product: ethylene-responsive transcription factor RAP2-1
Method: promoter motif matches that lie in conserved elements or pass the FunTFBS conservation filter

Targets with a functional binding site (FunTFBS) (234):
LOC103857775, LOC103848816, LOC103849062, LOC103854427, LOC103827676, LOC103837892, LOC103846968, LOC103866896, LOC103846686, LOC103829125, LOC103857280, LOC103836574, LOC103850744, LOC103828962, LOC103870083, LOC103849253, LOC103833310, TRNAT-UGU, LOC103835316, LOC103861569, LOC103839604, LOC103827515, LOC103858127, LOC103839075, LOC103837976,
LOC103838340, LOC103861112, LOC103849031, LOC103846395, LOC103831544, LOC103842455, LOC103859547, LOC103828538, LOC103846980, LOC103831542, LOC103873700, LOC103834650, LOC103871569, LOC103871885, LOC103855693, LOC103842065, LOC103860328, LOC103847138, LOC103874363, LOC103859830, LOC103844605, LOC103842698, LOC103871886, LOC103865941, LOC103828558,
LOC103841175, LOC103868205, LOC103843692, LOC103835484, LOC103856952, LOC103866607, LOC103859167, LOC103856359, LOC103842477, LOC103873237, LOC103869796, LOC103871151, LOC103827600, LOC103828547, LOC103866359, LOC103856305, LOC103851314, LOC103870619, LOC103855059, LOC103855691, LOC103832013, LOC103869669, LOC103873509, LOC103840431, LOC103833187,
LOC103865283, LOC103843974, LOC103835821, LOC103837031, LOC103868701, LOC103835172, LOC103842980, LOC103841216, LOC103874510, LOC103873049, LOC103867468, LOC103859623, LOC103857182, LOC103857198, TRNAS-CGA, LOC103850799, LOC103834240, LOC103846258, LOC103862122, LOC103866997, LOC103830175, LOC103859078, LOC103868926, LOC103868560, LOC103875230,
LOC103846909, LOC103841287, LOC103842454, TRNAA-AGC, LOC103863311, LOC103853018, LOC103838946, LOC103855172, LOC103863416, LOC103852551, LOC103842632, LOC103865496, LOC103848352, LOC103842559, LOC103870951, LOC103873902, LOC103828023, LOC103864319, LOC103862654, LOC103836027, LOC103843691, LOC103829480, LOC103829790, LOC103840238, LOC103833994,
LOC103857221, LOC103862123, LOC103845615, LOC103848447, LOC103869332, LOC103859443, LOC103844603, LOC103852552, LOC103854463, LOC103865833, LOC103842090, LOC103836977, LOC103858083, LOC103831819, LOC103860764, LOC103849162, LOC103866296, LOC103857146, LOC103849243, LOC103832563, LOC103844064, LOC103868925, LOC103859353, LOC103872336, LOC103863757,
LOC103853973, LOC103864425, LOC103827950, LOC103859543, LOC103869339, LOC103868735, LOC103828961, LOC103846192, LOC103844370, LOC103869882, LOC103848500, LOC103854464, LOC103856834, LOC103862582, LOC103866031, LOC103839512, LOC103856991, LOC103871274, LOC103851431, LOC103855689, LOC103847273, LOC103845143, LOC103866225, LOC103860528, LOC103869740,
LOC103831007, LOC103854624, LOC103858760, LOC103856126, LOC103869664, LOC103841582, LOC103866623, LOC103832835, LOC103841554, LOC103874045, LOC103856398, LOC103855962, LOC103863026, LOC103836841, LOC103864006, LOC103830295, LOC103847008, LOC103845001, LOC103844644, LOC103841163, LOC103859649, LOC103841396, LOC103854898, LOC103865282, LOC103838854,
LOC103832595, LOC103867571, LOC103842759, LOC103834128, LOC103862440, LOC103840811, LOC103828476, LOC103856107, LOC103845241, LOC103850985, TRNAQ-CUG, LOC103827597, LOC103829453, LOC103835171, LOC103831316, LOC103852970, LOC103856956, LOC103832804, LOC103861136, LOC103843972, LOC103874618, LOC103865677, LOC103874821, LOC103864462, TRNAV-UAC,
LOC103854137, LOC103861632, LOC103842822, LOC103869200, LOC103867356, LOC103847508, LOC103857128, LOC103875460, LOC103859825

Targets with a motif in a conserved element (1058):
LOC103827555, LOC103827616, LOC103827626, LOC103827638, LOC103827735, LOC103827837, LOC103827851, LOC103827885, LOC103827924, LOC103827937, LOC103828025, LOC103828051, LOC103828105, LOC103828113, LOC103828155, LOC103828169, LOC103828172, LOC103828188, LOC103828201, LOC103828213, LOC103828276, LOC103828324, LOC103828365, LOC103828434, LOC103828477,
LOC103828565, LOC103828592, LOC103828594, LOC103828929, LOC103829063, LOC103829085, LOC103829116, LOC103829151, LOC103829196, LOC103829334, LOC103829455, LOC103829517, LOC103829527, LOC103829546, LOC103829602, LOC103829668, LOC103829841, LOC103829973, LOC103829976, LOC103829989, LOC103830124, LOC103830171, LOC103830172, LOC103830178, LOC103830261,
LOC103830281, LOC103830329, LOC103830344, LOC103830370, LOC103830395, LOC103830397, LOC103830398, LOC103830438, LOC103830444, LOC103830492, LOC103830590, LOC103830618, LOC103830654, LOC103830761, LOC103830875, LOC103830934, LOC103830938, LOC103831053, LOC103831268, LOC103831428, LOC103831560, LOC103831575, LOC103831658, LOC103831682, LOC103831683,
LOC103831704, LOC103831753, LOC103831756, LOC103831803, LOC103831863, LOC103831867, LOC103831868, LOC103831909, LOC103831911, LOC103831997, LOC103832037, LOC103832065, LOC103832071, LOC103832088, LOC103832101, LOC103832102, LOC103832167, LOC103832170, LOC103832225, LOC103832310, LOC103832333, LOC103832342, LOC103832350, LOC103832352, LOC103832353,
LOC103832380, LOC103832384, LOC103832397, LOC103832441, LOC103832474, LOC103832499, LOC103832540, LOC103832579, LOC103832713, LOC103832772, LOC103832807, LOC103832839, LOC103832873, LOC103832876, LOC103832887, LOC103832970, LOC103833166, LOC103833190, LOC103833412, LOC103833420, LOC103833554, LOC103833699, LOC103833739, LOC103833745, LOC103833828,
LOC103833851, LOC103833891, LOC103833912, LOC103833928, LOC103833957, LOC103833987, LOC103834039, LOC103834093, LOC103834101, LOC103834111, LOC103834112, LOC103834156, LOC103834253, LOC103834331, LOC103834366, LOC103834426, LOC103834428, LOC103834439, LOC103834440, LOC103834517, LOC103834543, LOC103834778, LOC103834960, LOC103835047, LOC103835101,
LOC103835147, LOC103835209, LOC103835252, LOC103835288, LOC103835303, LOC103835311, LOC103835351, LOC103835398, LOC103835526, LOC103835676, LOC103835800, LOC103835812, LOC103835831, LOC103835853, LOC103836044, LOC103836045, LOC103836086, LOC103836128, LOC103836129, LOC103836198, LOC103836259, LOC103836394, LOC103836400, LOC103836414, LOC103836440,
LOC103836441, LOC103836454, LOC103836455, LOC103836467, LOC103836469, LOC103836506, LOC103836508, LOC103836609, LOC103836630, LOC103836638, LOC103836703, LOC103836707, LOC103836739, LOC103836876, LOC103836907, LOC103836910, LOC103836952, LOC103837187, LOC103837290, LOC103837332, LOC103837369, LOC103837370, LOC103837378, LOC103837391, LOC103837405,
LOC103837434, LOC103837509, LOC103837511, LOC103837525, LOC103837550, LOC103837571, LOC103837581, LOC103837601, LOC103837602, LOC103837603, LOC103837606, LOC103837662, LOC103837667, LOC103837669, LOC103837738, LOC103837776, LOC103837787, LOC103837852, LOC103837868, LOC103837871, LOC103837876, LOC103837904, LOC103837971, LOC103838069, LOC103838115,
LOC103838116, LOC103838238, LOC103838240, LOC103838394, LOC103838511, LOC103838652, LOC103838763, LOC103839051, LOC103839174, LOC103839189, LOC103839194, LOC103839436, LOC103839449, LOC103839501, LOC103839511, LOC103839619, LOC103839629, LOC103839639, LOC103839746, LOC103839780, LOC103839813, LOC103839815, LOC103839903, LOC103839979, LOC103839991,
LOC103840371, LOC103840372, LOC103840392, LOC103840453, LOC103840485, LOC103840487, LOC103840509, LOC103840571, LOC103840670, LOC103840715, LOC103840737, LOC103840802, LOC103840922, LOC103840945, LOC103841150, LOC103841160, LOC103841232, LOC103841308, LOC103841359, LOC103841367, LOC103841462, LOC103841507, LOC103841661, LOC103841689, LOC103841699,
LOC103841732, LOC103841739, LOC103841740, LOC103841764, LOC103841767, LOC103841818, LOC103841829, LOC103841916, LOC103841927, LOC103841960, LOC103841986, LOC103842082, LOC103842092, LOC103842112, LOC103842175, LOC103842177, LOC103842178, LOC103842255, LOC103842304, LOC103842306, LOC103842324, LOC103842355, LOC103842508, LOC103842541, LOC103842689,
LOC103842730, LOC103842785, LOC103842798, LOC103842799, LOC103842852, LOC103842896, LOC103842904, LOC103842930, LOC103843002, LOC103843008, LOC103843027, LOC103843028, LOC103843190, LOC103843218, LOC103843266, LOC103843356, LOC103843434, LOC103843464, LOC103843470, LOC103843497, LOC103843500, LOC103843515, LOC103843518, LOC103843591, LOC103843593,
LOC103843633, LOC103843649, LOC103843672, LOC103843674, LOC103843684, LOC103843738, LOC103843775, LOC103843816, LOC103843827, LOC103843828, LOC103843958, LOC103844014, LOC103844015, LOC103844091, LOC103844092, LOC103844259, LOC103844310, LOC103844400, LOC103844401, LOC103844555, LOC103844558, LOC103844582, LOC103844699, LOC103844776, LOC103844789,
LOC103844845, LOC103845003, LOC103845047, LOC103845095, LOC103845106, LOC103845111, LOC103845117, LOC103845185, LOC103845218, LOC103845221, LOC103845247, LOC103845248, LOC103845250, LOC103845260, LOC103845265, LOC103845271, LOC103845395, LOC103845414, LOC103845415, LOC103845416, LOC103845623, LOC103845699, LOC103845700, LOC103845721, LOC103845804,
LOC103845888, LOC103845911, LOC103846018, LOC103846035, LOC103846080, LOC103846109, LOC103846208, LOC103846285, LOC103846289, LOC103846293, LOC103846309, LOC103846334, LOC103846374, LOC103846389, LOC103846400, LOC103846403, LOC103846490, LOC103846511, LOC103846520, LOC103846523, LOC103846533, LOC103846579, LOC103846584, LOC103846587, LOC103846694,
LOC103846695, LOC103846760, LOC103846822, LOC103846843, LOC103846872, LOC103846873, LOC103846977, LOC103847028, LOC103847073, LOC103847074, LOC103847083, LOC103847087, LOC103847133, LOC103847166, LOC103847167, LOC103847173, LOC103847175, LOC103847205, LOC103847227, LOC103847250, LOC103847296, LOC103847307, LOC103847338, LOC103847360, LOC103847362,
LOC103847366, LOC103847399, LOC103847417, LOC103847419, LOC103847420, LOC103847452, LOC103847483, LOC103847521, LOC103847524, LOC103847541, LOC103847555, LOC103847595, LOC103847670, LOC103847690, LOC103847713, LOC103847824, LOC103847841, LOC103847942, LOC103847962, LOC103847980, LOC103847982, LOC103848014, LOC103848033, LOC103848046, LOC103848511,
LOC103848569, LOC103848644, LOC103848811, LOC103848884, LOC103848914, LOC103848933, LOC103849057, LOC103849071, LOC103849145, LOC103849206, LOC103849290, LOC103849359, LOC103849483, LOC103849665, LOC103849727, LOC103849773, LOC103849775, LOC103850040, LOC103850054, LOC103850074, LOC103850180, LOC103850233, LOC103850402, LOC103850415, LOC103850513,
LOC103850572, LOC103850575, LOC103850610, LOC103850612, LOC103850620, LOC103850708, LOC103850769, LOC103850793, LOC103850798, LOC103850804, LOC103850821, LOC103850836, LOC103850862, LOC103850909, LOC103850953, LOC103850961, LOC103850981, LOC103850998, LOC103851028, LOC103851032, LOC103851069, LOC103851073, LOC103851096, LOC103851114, LOC103851136,
LOC103851184, LOC103851194, LOC103851210, LOC103851301, LOC103851319, LOC103851333, LOC103851385, LOC103851554, LOC103851555, LOC103851570, LOC103851571, LOC103851714, LOC103851721, LOC103851724, LOC103851782, LOC103851798, LOC103851799, LOC103851837, LOC103851838, LOC103851970, LOC103852014, LOC103852053, LOC103852146, LOC103852153, LOC103852343,
LOC103852348, LOC103852481, LOC103852638, LOC103852670, LOC103852672, LOC103852676, LOC103852717, LOC103852725, LOC103852792, LOC103852899, LOC103853005, LOC103853240, LOC103853276, LOC103853281, LOC103853336, LOC103853367, LOC103853422, LOC103853496, LOC103853592, LOC103853700, LOC103853830, LOC103853859, LOC103853877, LOC103854110, LOC103854133,
LOC103854186, LOC103854213, LOC103854252, LOC103854266, LOC103854273, LOC103854311, LOC103854349, LOC103854362, LOC103854436, LOC103854459, LOC103854575, LOC103854614, LOC103854661, LOC103854751, LOC103854779, LOC103854862, LOC103854863, LOC103854937, LOC103854940, LOC103854982, LOC103855122, LOC103855131, LOC103855135, LOC103855136, LOC103855195,
LOC103855197, LOC103855214, LOC103855215, LOC103855258, LOC103855296, LOC103855392, LOC103855407, LOC103855408, LOC103855455, LOC103855458, LOC103855502, LOC103855570, LOC103855617, LOC103855618, LOC103855636, LOC103855637, LOC103855651, LOC103855654, LOC103855704, LOC103855791, LOC103855811, LOC103855827, LOC103855845, LOC103855851, LOC103855860,
LOC103855880, LOC103855882, LOC103855911, LOC103855939, LOC103855940, LOC103855984, LOC103855991, LOC103856042, LOC103856074, LOC103856148, LOC103856155, LOC103856249, LOC103856268, LOC103856312, LOC103856361, LOC103856545, LOC103856556, LOC103856609, LOC103856689, LOC103856694, LOC103856717, LOC103856771, LOC103856835, LOC103856869, LOC103856886,
LOC103856943, LOC103857063, LOC103857077, LOC103857361, LOC103857402, LOC103857406, LOC103857467, LOC103857494, LOC103857565, LOC103857597, LOC103857686, LOC103857802, LOC103857823, LOC103857842, LOC103857890, LOC103857899, LOC103857919, LOC103858031, LOC103858048, LOC103858115, LOC103858123, LOC103858142, LOC103858432, LOC103858438, LOC103858446,
LOC103858500, LOC103858625, LOC103858673, LOC103858863, LOC103858885, LOC103858887, LOC103858978, LOC103858979, LOC103859024, LOC103859044, LOC103859047, LOC103859054, LOC103859101, LOC103859128, LOC103859132, LOC103859142, LOC103859239, LOC103859287, LOC103859288, LOC103859290, LOC103859325, LOC103859388, LOC103859409, LOC103859413, LOC103859417,
LOC103859418, LOC103859582, LOC103859616, LOC103859653, LOC103859666, LOC103859699, LOC103859748, LOC103859752, LOC103859808, LOC103859809, LOC103859996, LOC103860007, LOC103860037, LOC103860058, LOC103860084, LOC103860154, LOC103860312, LOC103860359, LOC103860395, LOC103860410, LOC103860478, LOC103860557, LOC103860558, LOC103860572, LOC103860617,
LOC103860642, LOC103860771, LOC103860826, LOC103860832, LOC103860999, LOC103861041, LOC103861051, LOC103861118, LOC103861247, LOC103861261, LOC103861294, LOC103861508, LOC103861568, LOC103861600, LOC103861630, LOC103861811, LOC103861891, LOC103862009, LOC103862049, LOC103862112, LOC103862163, LOC103862248, LOC103862267, LOC103862295, LOC103862372,
LOC103862412, LOC103862481, LOC103862621, LOC103862642, LOC103862719, LOC103862748, LOC103862749, LOC103862810, LOC103862969, LOC103862978, LOC103863020, LOC103863124, LOC103863245, LOC103863272, LOC103863277, LOC103863315, LOC103863374, LOC103863384, LOC103863397, LOC103863405, LOC103863414, LOC103863418, LOC103863423, LOC103863424, LOC103863425,
LOC103863426, LOC103863427, LOC103863428, LOC103863465, LOC103863469, LOC103863507, LOC103863604, LOC103863997, LOC103864015, LOC103864168, LOC103864187, LOC103864199, LOC103864242, LOC103864256, LOC103864263, LOC103864265, LOC103864270, LOC103864288, LOC103864308, LOC103864338, LOC103864356, LOC103864688, LOC103864699, LOC103864713, LOC103864743,
LOC103864859, LOC103865019, LOC103865027, LOC103865050, LOC103865109, LOC103865160, LOC103865340, LOC103865438, LOC103865484, LOC103865520, LOC103865527, LOC103865588, LOC103865589, LOC103865598, LOC103865658, LOC103865678, LOC103865722, LOC103865723, LOC103865774, LOC103865786, LOC103865796, LOC103865828, LOC103865917, LOC103865991, LOC103866102,
LOC103866103, LOC103866106, LOC103866117, LOC103866118, LOC103866152, LOC103866186, LOC103866190, LOC103866193, LOC103866208, LOC103866217, LOC103866282, LOC103866360, LOC103866366, LOC103866370, LOC103866388, LOC103866448, LOC103866477, LOC103866496, LOC103866501, LOC103866559, LOC103866669, LOC103866674, LOC103866694, LOC103866742, LOC103866772,
LOC103866774, LOC103866828, LOC103866930, LOC103866931, LOC103866932, LOC103866981, LOC103866990, LOC103867058, LOC103867060, LOC103867094, LOC103867174, LOC103867175, LOC103867182, LOC103867183, LOC103867230, LOC103867244, LOC103867272, LOC103867502, LOC103867521, LOC103867594, LOC103867596, LOC103867674, LOC103867715, LOC103867830, LOC103867839,
LOC103867877, LOC103867900, LOC103867948, LOC103867968, LOC103868049, LOC103868110, LOC103868237, LOC103868378, LOC103868387, LOC103868409, LOC103868521, LOC103868550, LOC103868617, LOC103868618, LOC103868649, LOC103868731, LOC103868849, LOC103868950, LOC103868951, LOC103869018, LOC103869034, LOC103869042, LOC103869089, LOC103869406, LOC103869412,
LOC103869454, LOC103869485, LOC103869515, LOC103869566, LOC103869567, LOC103869578, LOC103869601, LOC103869699, LOC103869713, LOC103869852, LOC103869884, LOC103870046, LOC103870064, LOC103870088, LOC103870130, LOC103870196, LOC103870207, LOC103870251, LOC103870253, LOC103870262, LOC103870264, LOC103870308, LOC103870345, LOC103870346, LOC103870348,
LOC103870376, LOC103870425, LOC103870468, LOC103870511, LOC103870525, LOC103870528, LOC103870530, LOC103870533, LOC103870544, LOC103870581, LOC103870585, LOC103870586, LOC103870638, LOC103870648, LOC103870658, LOC103870682, LOC103870725, LOC103870734, LOC103870778, LOC103870808, LOC103870837, LOC103870842, LOC103870843, LOC103870856, LOC103870857,
LOC103870888, LOC103870895, LOC103870970, LOC103871013, LOC103871046, LOC103871047, LOC103871109, LOC103871110, LOC103871124, LOC103871190, LOC103871200, LOC103871228, LOC103871255, LOC103871282, LOC103871371, LOC103871373, LOC103871434, LOC103871453, LOC103871481, LOC103871526, LOC103871564, LOC103871585, LOC103871591, LOC103871628, LOC103871753,
LOC103871838, LOC103871858, LOC103871895, LOC103872088, LOC103872090, LOC103872183, LOC103872226, LOC103872275, LOC103872306, LOC103872332, LOC103872404, LOC103872434, LOC103872473, LOC103872522, LOC103872538, LOC103872539, LOC103872567, LOC103872591, LOC103872613, LOC103872712, LOC103872715, LOC103872735, LOC103872745, LOC103872793, LOC103872809,
LOC103872938, LOC103872970, LOC103873014, LOC103873024, LOC103873205, LOC103873224, LOC103873398, LOC103873407, LOC103873416, LOC103873452, LOC103873515, LOC103873563, LOC103873568, LOC103873726, LOC103873735, LOC103873754, LOC103873761, LOC103873774, LOC103873833, LOC103873859, LOC103873861, LOC103873863, LOC103873976, LOC103873979, LOC103873982,
LOC103874059, LOC103874134, LOC103874147, LOC103874198, LOC103874210, LOC103874221, LOC103874226, LOC103874233, LOC103874297, LOC103874302, LOC103874303, LOC103874313, LOC103874316, LOC103874406, LOC103874455, LOC103874525, LOC103874539, LOC103874540, LOC103874559, LOC103874637, LOC103874675, LOC103874692, LOC103874699, LOC103874743, LOC103874902,
LOC103874907, LOC103874909, LOC103874931, LOC103874938, LOC103875031, LOC103875164, LOC103875220, LOC103875259, LOC103875260, LOC103875287, LOC103875379, LOC103875416, LOC103875430, LOC103875451, TRNAA-CGC, TRNAA-UGC, TRNAC-GCA, TRNAE-UUC, TRNAG-CCC, TRNAG-GCC, TRNAK-UUU, TRNAL-AAG, TRNAL-CAG, TRNAL-UAG, TRNAM-CAU,
TRNAP-CGG, TRNAP-UGG, TRNAR-ACG, TRNAS-AGA, TRNAS-GCU, TRNAS-UGA, TRNASTOP-CUA, TRNAV-AAC
